Exchange and demand reactions in Sutterella megalosphaeroides
Subsystem of 2259134.3 (emmamglass/ProbioticsAndWomensHealth), a genome-scale metabolic model of Sutterella megalosphaeroides. It holds 49 reactions.

Boundary reactions, extracellular, both ways: BIOT; Pyridoxol; Nitrite; L-Asparagine; L-Valine; L-Histidine; L-Glutamate; Adenosine; L-Tyrosine; Na+; Nicotinamide; L-Threonine; Nitrate; Riboflavin; Fe2+; Sulfate; Thiamin; L-Leucine; Deoxycytidine; Trithionate; K+; L-Phenylalanine; D-Fructose; L-Cysteine; Citrulline; L-Proline; PAN; Cl-; Co2+; Ca2+; Folate; Mg; Mn2+; L-Tryptophan; L-Methionine; Phosphate; H2O; H+; Ubiquinol-8; L-Alanine; L-Arginine; L-Aspartate; L-Glutamine; Glycine; L-Isoleucine; L-Lysine; L-Serine; D-Glucose.

Boundary reactions, cytosol, leaves the system: Biomass.